L-threonine biosynthesis in Alloalcanivorax dieselolei B5

Class: Amino-acid biosynthesis. Proteins placed by automatic annotation (unreviewed entries).

Sub-pathway: L-threonine from L-aspartate
Step 1 of 5: aspartate kinase (EC 2.7.2.4). Genes: lysC (B5T_03096, K0CFD5)
  L-aspartate + ATP = 4-phospho-L-aspartate + ADP [RHEA:23776]
Step 2 of 5: aspartate-semialdehyde dehydrogenase (EC 1.2.1.11). Genes: asd-2 (B5T_02638, K0CE63)
  L-aspartate 4-semialdehyde + phosphate + NADP(+) = 4-phospho-L-aspartate + NADPH + H(+) [RHEA:24284]
Step 3 of 5: homoserine dehydrogenase (EC 1.1.1.3). Genes: hom (B5T_01425, K0CDK6)
  L-homoserine + NAD(+) = L-aspartate 4-semialdehyde + NADH + H(+) [RHEA:15757]
Step 4 of 5: homoserine kinase (EC 2.7.1.39). Genes: thrB (B5T_04331, K0CLS6)
  L-homoserine + ATP = O-phospho-L-homoserine + ADP + H(+) [RHEA:13985]
Step 5 of 5: threonine synthase (EC 4.2.3.1). Genes: thrC (B5T_01426, K0CAR5)
  O-phospho-L-homoserine + H2O = L-threonine + phosphate [RHEA:10840]
